Phosphatidylethanolamine biosynthesis in Cohnella thailandensis

Class: Phospholipid metabolism. Proteins placed by automatic annotation (unreviewed entries).

Sub-pathway: phosphatidylethanolamine from CDP-diacylglycerol
Step 2 of 2: phosphatidylserine decarboxylase (EC 4.1.1.65). Genes: psd (H7B67_00500, A0A841SN51)
  a 1,2-diacyl-sn-glycero-3-phospho-L-serine + H(+) = a 1,2-diacyl-sn-glycero-3-phosphoethanolamine + CO2 [RHEA:20828]
